Organism: Brevundimonas intermedia. Proteins placed by automatic annotation (unreviewed entries).

Sub-pathway: D-ribose 5-phosphate from beta-D-ribopyranose
Step 2 of 2: ribokinase (EC 2.7.1.15). Genes: rbsK (EGY25_09320, A0A4Y9RSG6)
  D-ribose + ATP = D-ribose 5-phosphate + ADP + H(+) [RHEA:13697]

Pathway: D-ribose degradation (carbohydrate metabolism) in Brevundimonas intermedia.
